# Galactose metabolism - Rhodovulum sulfidophilum
KEGG pathway rsu00052
Organism: Rhodovulum sulfidophilum (Prokaryotes > Bacteria > Alphaproteobacteria > Rhodovulum)
Derived from the reference map by orthology, which does not show that the pathway is active here.
Class: Metabolism > Carbohydrate metabolism

Galactose degradation, Leloir pathway, galactose => alpha-D-glucose-1P (module M00632, partly present)
(1) D-Galactose <=> alpha-D-Galactose (R10619, EC 5.1.3.3). Catalysed by aldose 1-epimerase: NHU_01486.
(2) alpha-D-Galactose => alpha-D-Galactose 1-phosphate. Reaction R01092. No gene is listed for this step.
(3) alpha-D-Galactose 1-phosphate + UDP-glucose <=> UDP-alpha-D-galactose + D-Glucose 1-phosphate. Reaction R00955. No gene is listed for this step.
(4) UDP-alpha-D-galactose <=> UDP-glucose. UDP-glucose <=> UDP-alpha-D-galactose (R00291, EC 5.1.3.2). Catalysed by UDP-glucose 4-epimerase: NHU_01502, NHU_03990.

Further reactions
* 2-Dehydro-3-deoxy-D-galactonate => 2-Dehydro-3-deoxy-6-phospho-D-galactonate. ATP + 2-Dehydro-3-deoxy-D-galactonate <=> ADP + 2-Dehydro-3-deoxy-6-phospho-D-galactonate (R03387, EC 2.7.1.58). Catalysed by 2-dehydro-3-deoxygalactonokinase: NHU_01485.
* D-Tagatose 6-phosphate <=> D-Tagatose 1,6-bisphosphate. D-Tagatose 6-phosphate + ATP <=> D-Tagatose 1,6-bisphosphate + ADP (R03236, EC 2.7.1.11). Catalysed by 6-phosphofructokinase 2: NHU_01133.
* D-Tagatose 6-phosphate <=> D-Tagatose 1,6-bisphosphate. CTP + D-Tagatose 6-phosphate <=> CDP + D-Tagatose 1,6-bisphosphate (R03237, EC 2.7.1.11). Catalysed by 6-phosphofructokinase 2: NHU_01133.
* D-Tagatose 6-phosphate <=> D-Tagatose 1,6-bisphosphate. UTP + D-Tagatose 6-phosphate <=> UDP + D-Tagatose 1,6-bisphosphate (R03238, EC 2.7.1.11). Catalysed by 6-phosphofructokinase 2: NHU_01133.
* D-Tagatose 6-phosphate <=> D-Tagatose 1,6-bisphosphate. ITP + D-Tagatose 6-phosphate <=> IDP + D-Tagatose 1,6-bisphosphate (R03239, EC 2.7.1.11). Catalysed by 6-phosphofructokinase 2: NHU_01133.
* alpha-D-Glucose <=> alpha-D-Glucose 6-phosphate. ATP + alpha-D-Glucose <=> ADP + alpha-D-Glucose 6-phosphate (R01786, EC 2.7.1.2). Catalysed by glucokinase: NHU_01890.
* Sucrose => D-Glucose + D-Fructose. Sucrose + H2O <=> D-Fructose + D-Glucose (R00801, EC 3.2.1.20). Catalysed by alpha-glucosidase: NHU_01896.
* D-Glucose 1-phosphate <=> UDP-glucose. UTP + D-Glucose 1-phosphate <=> Diphosphate + UDP-glucose (R00289, EC 2.7.7.9). Catalysed by UTP--glucose-1-phosphate uridylyltransferase: NHU_01308, NHU_03991.
* D-Glucose 1-phosphate <=> alpha-D-Glucose 6-phosphate (R00959, EC 5.4.2.2). Catalysed by phosphoglucomutase: pgm (NHU_03227).
